MapMan bin: Multi-process regulation > phosphatidylinositol and inositol phosphate system > biosynthesis > phosphatidylinositol kinase activities > phosphatidylinositol 4-phosphate 5-kinase (PIP5K)
Species: Cenchrus purpureus
Database: MapMan bin assignment (PLAZA 5.0)
Identifier: 27.5.1.4.3
Parent bin: Multi-process regulation > phosphatidylinositol and inositol phosphate system > biosynthesis > phosphatidylinositol kinase activities

Genes assigned to this bin (22):
- GWHGAORA001189
- GWHGAORA005851
- GWHGAORA006032
- GWHGAORA010625
- GWHGAORA018495
- GWHGAORA018496
- GWHGAORA019317
- GWHGAORA019334
- GWHGAORA027013
- GWHGAORA027020
- GWHGAORA027585
- GWHGAORA028720
- GWHGAORA042938
- GWHGAORA049834
- GWHGAORA051291
- GWHGAORA051313
- GWHGAORA051323
- GWHGAORA055370
- GWHGAORA056012
- GWHGAORA057473
- GWHGAORA057487
- GWHGAORA057838
